ECM-receptor interaction - Leopardus geoffroyi (Geoffroy's cat)
KEGG pathway lgf04512
Organism: Leopardus geoffroyi (Geoffroy's cat) (Eukaryotes > Animals > Mammals > Carnivora)
The steps and any description are KEGG's general ones. This genome's genes are matched to them by orthology.
Class: Environmental Information Processing > Signaling molecules and interaction

[Interactions and regulation (reference wiring, genes placed by orthology)]
- COL1A1 group (COL1A1, COL1A2, COL2A1, COL4A6, COL4A5, COL4A4, COL4A3, COL4A2, COL4A1, COL6A3, COL6A2, COL6A1, COL6A6, COL6A5, COL9A3, COL9A2, COL9A1, 123611579 [COL6A]) activates the complex of ITGB1 + ITGA1.
- LAMC1 group (LAMC1, LAMB1, LAMA1, LAMA2, LAMA5, LAMA3, LAMA4, LAMB2, LAMB3, LAMB4, LAMC2, LAMC3) activates the complex of ITGB1 + ITGA1.
- COL1A1 group activates the complex of ITGA2 + ITGB1.
- LAMC1 group activates the complex of ITGA2 + ITGB1.
- FN1 activates the complex of ITGA8 + ITGB1.
- VTN activates the complex of ITGA8 + ITGB1.
- TNR group (TNR, TNN, TNC, TNXB) activates the complex of ITGA8 + ITGB1.
- The complex of NPNT + FREM1/FREM2 + FRAS1 activates the complex of ITGA8 + ITGB1.
- VTN activates the complex of ITGAV + ITGB3.
- FN1 activates the complex of ITGAV + ITGB3.
- VWF activates the complex of ITGAV + ITGB3.
- SPP1 activates the complex of ITGAV + ITGB3.
- IBSP activates the complex of ITGAV + ITGB3.
- DMP1 activates the complex of ITGAV + ITGB3.
- MEPE activates the complex of ITGAV + ITGB3.
- COL1A1 group activates CD44.
- CD44 is linked to Hyaluronic acid via Hyaluronic acid.
- FN1 activates CD44.
- LAMC1 group activates CD44.
- COL1A1 group activates SDC1/SDC4.
- FN1 activates SDC1/SDC4.
- CHAD activates the complex of ITGA2 + ITGB1.
- LAMC1 group activates the complex of ITGA3 + ITGB1.
- RELN activates the complex of ITGA3 + ITGB1.
- THBS1 group (THBS1, THBS3, COMP, THBS4, THBS2) activates the complex of ITGA3 + ITGB1.
- COL1A1 group activates the complex of ITGA3 + ITGB1.
- TNR group activates the complex of ITGA9 + ITGB1.
- SPP1 activates the complex of ITGA9 + ITGB1.
- COL1A1 group activates the complex of ITGA9 + ITGB1.
- LAMC1 group activates the complex of ITGA9 + ITGB1.
- TNR group activates the complex of ITGAV + ITGB3.
- THBS1 group activates the complex of ITGAV + ITGB3.
- VTN activates the complex of ITGA2B + ITGB3.
- FN1 activates the complex of ITGA2B + ITGB3.
- VWF activates the complex of ITGA2B + ITGB3.
- THBS1 group activates the complex of ITGA2B + ITGB3.
- THBS1 group activates SDC1/SDC4.
- TNR group activates SDC1/SDC4.
- LAMC1 group activates SV2B/SV2A/SV2C.
- FN1 activates the complex of ITGA3 + ITGB1.
- FN1 activates the complex of ITGA4 + ITGB1.
- SPP1 activates the complex of ITGA4 + ITGB1.
- COL1A1 group activates the complex of ITGA10 + ITGB1.
- COL1A1 group activates the complex of ITGA11 + ITGB1.
- FN1 activates the complex of ITGAV + ITGB1.
- VTN activates the complex of ITGAV + ITGB5.
- IBSP activates the complex of ITGAV + ITGB5.
- SPP1 activates the complex of ITGAV + ITGB5.
- FN1 activates the complex of ITGB6 + ITGAV.
- THBS1 group activates CD36.
- VWF activates the complex of GP9 + 123587257 [GP1BB]/123587259 [GP1BB] + GP1BA + GP5.
- COL1A1 group activates GP6.
- FN1 activates the complex of ITGA5 + ITGB1.
- LAMC1 group activates the complex of ITGA6 + ITGB1.
- SPP1 activates the complex of ITGAV + ITGB1.
- VTN activates the complex of ITGAV + ITGB1.
- DSPP activates the complex of ITGAV + ITGB1.
- TNR group activates the complex of ITGB6 + ITGAV.
- COL1A1 group activates the complex of ITGB8 + ITGAV.
- FN1 activates the complex of ITGB8 + ITGAV.
- LAMC1 group activates the complex of ITGB8 + ITGAV.
- DSPP activates the complex of ITGB6 + ITGAV.
- LAMC1 group activates DAG1.
- AGRN activates DAG1.
- HSPG2 activates DAG1.
- THBS1 group activates CD47.
- LAMC1 group activates the complex of ITGA7 + ITGB1.
- FN1 activates the complex of ITGA4 + ITGB7.
- VTN activates the complex of ITGB8 + ITGAV.
- LAMC1 group activates the complex of ITGB4 + ITGA6.
- HMMR is linked to Hyaluronic acid via Hyaluronic acid.

[Genes]
- VWF (123591743): von Willebrand factor [K03900]
- THBS3 (123585832): thrombospondin 2/3/4/5 [K04659]
- COMP (123607442): thrombospondin 2/3/4/5 [K04659]
- THBS4 (123607478): thrombospondin 2/3/4/5 [K04659]
- THBS2 (123609312): thrombospondin 2/3/4/5 [K04659]
- LAMC1 (123584942): laminin, gamma 1 [K05635]
- LAMB1 (123606284): laminin, beta 1 [K05636]
- LAMA1 (123588483): laminin, alpha 1/2 [K05637]
- LAMA2 (123608997): laminin, alpha 1/2 [K05637]
- FN1 (123599427): (RefSeq) fibronectin isoform X1 [K05717]
- ITGB1 (123590499): (RefSeq) integrin beta-1 isoform X1 [K05719]
- COL1A1 (123603477): collagen type I alpha [K06236]
- COL1A2 (123606440): collagen type I alpha [K06236]
- COL4A6 (123595132): collagen type IV alpha [K06237]
- COL4A5 (123595344): collagen type IV alpha [K06237]
- COL4A4 (123599561): collagen type IV alpha [K06237]
- COL4A3 (123599562): collagen type IV alpha [K06237]
- COL4A2 (123599731): collagen type IV alpha [K06237]
- COL4A1 (123599737): collagen type IV alpha [K06237]
- COL6A3 (123599686): collagen type VI alpha [K06238]
- COL6A2 (123610448): collagen type VI alpha [K06238]
- COL6A1 (123610450): collagen type VI alpha [K06238]
- COL6A6 (123611577): collagen type VI alpha [K06238]
- COL6A5 (123611578): collagen type VI alpha [K06238]
- 123611579: collagen type VI alpha [K06238]
- LAMA5 (123579889): laminin, alpha 3/5 [K06240]
- LAMA3 (123588273): laminin, alpha 3/5 [K06240]
- LAMA4 (123608876): laminin, alpha 4 [K06241]
- LAMB2 (123607459): laminin, beta 2 [K06243]
- LAMB3 (123584819): laminin, beta 3 [K06244]
- LAMB4 (123606283): laminin, beta 4 [K06245]
- LAMC2 (123584945): laminin, gamma 2 [K06246]
- LAMC3 (123593066): laminin, gamma 3 [K06247]
- CHAD (123603466): chondroadherin [K06248]
- RELN (123606341): reelin [K06249; EC 3.4.21.-]
- SPP1 (123595542): secreted phosphoprotein 1 [K06250]
- VTN (123603272): vitronectin [K06251]
- TNR (123585039): tenascin [K06252]
- TNN (123585046): tenascin [K06252]
- TNC (123593342): tenascin [K06252]
- TNXB (123608176): tenascin [K06252]
- IBSP (123595610): integrin binding sialoprotein [K06253]
- AGRN (123596985): agrin [K06254]
- HSPG2 (123597340): basement membrane-specific heparan sulfate proteoglycan core protein [K06255]
- CD44 (123601585): (RefSeq) CD44 antigen isoform X1 [K06256]
- SDC1 (123581498): (RefSeq) syndecan-1 [K06257]
- SV2B (123582505): MFS transporter, VNT family, synaptic vesicle glycoprotein 2 [K06258]
- SV2A (123598635): MFS transporter, VNT family, synaptic vesicle glycoprotein 2 [K06258]
- SV2C (123607025): MFS transporter, VNT family, synaptic vesicle glycoprotein 2 [K06258]
- CD36 (123606378): (RefSeq) platelet glycoprotein 4 [K06259]
- GP5 (123611064): (RefSeq) platelet glycoprotein V [K06260]
- GP1BA (123604210): (RefSeq) platelet glycoprotein Ib alpha chain [K06261]
- 123587257: platelet glycoprotein Ib beta chain [K06262]
- 123587259: platelet glycoprotein Ib beta chain [K06262]
- GP9 (123606055): (RefSeq) platelet glycoprotein IX [K06263]
- GP6 (123578588): platelet glycoprotein VI [K06264]
- DAG1 (123607489): dystroglycan 1 [K06265]
- CD47 (123610829): (RefSeq) leukocyte surface antigen CD47 isoform X1 [K06266]
- HMMR (123611087): (RefSeq) hyaluronan mediated motility receptor isoform X1 [K06267]
- ITGA2B (123603824): (RefSeq) integrin alpha-IIb [K06476]
- ITGA1 (123576854): (RefSeq) integrin alpha-1 isoform X1 [K06480]
- ITGA2 (123576841): (RefSeq) integrin alpha-2 [K06481]
- ITGA3 (123603485): (RefSeq) integrin alpha-3 isoform X1 [K06482]
- ITGA4 (123599162): (RefSeq) integrin alpha-4 isoform X1 [K06483]
- ITGA5 (123592026): (RefSeq) integrin alpha-5 [K06484]
- ITGA6 (123599080): (RefSeq) integrin alpha-6 isoform X1 [K06485]
- ITGAV (123599190): (RefSeq) integrin alpha-V [K06487]
- ITGB3 (123603873): (RefSeq) integrin beta-3 [K06493]
- ITGB4 (123604016): (RefSeq) integrin beta-4 isoform X1 [K06525]
- ITGA7 (123590053): integrin alpha 7 [K06583]
- ITGA8 (123592072): integrin alpha 8 [K06584]
- ITGA9 (123575817): integrin alpha 9 [K06585]
- ITGA10 (123598599): integrin alpha 10 [K06586]
- ITGA11 (123582817): integrin alpha 11 [K06587]
- ITGB5 (123610995): integrin beta 5 [K06588]
- ITGB6 (123598973): integrin beta 6 [K06589]
- ITGB7 (123591946): integrin beta 7 [K06590]
- ITGB8 (123606531): integrin beta 8 [K06591]
- NPNT (123594468): nephronectin [K06824]
- COL9A3 (123579877): collagen type IX alpha [K08131]
- COL9A2 (123599868): collagen type IX alpha [K08131]
- COL9A1 (123608577): collagen type IX alpha [K08131]
- SDC4 (123580138): syndecan 4 [K16338]
- THBS1 (123583187): thrombospondin 1 [K16857]
- COL2A1 (123590227): collagen type II alpha [K19719]
- DMP1 (123595584): dentin matrix acidic phosphoprotein 1 [K23328]
- FRAS1 (123595801): extracelluar matrix protein FRAS1 [K23379]
- FREM1 (123593664): FRAS1-related extracelluar matrix protein 1/2 [K23380]
- FREM2 (123596279): FRAS1-related extracelluar matrix protein 1/2 [K23380]
- DSPP (123595568): dentin sialophosphoprotein [K23573]
- MEPE (123583273): matrix extracellular phosphoglycoprotein [K26442]
